1,4-dihydroxy-2-naphthoate biosynthesis in Epilithonimonas lactis

Class: Quinol/quinone metabolism. Proteins placed by automatic annotation (unreviewed entries).

Sub-pathway: 1,4-dihydroxy-2-naphthoate from chorismate
Step 2 of 7: 2-succinyl-5-enolpyruvyl-6-hydroxy-3-cyclohexene-1-carboxylic-acid synthase (EC 2.2.1.9). Genes: menD (IO89_03900, A0A085BMM5)
  isochorismate + 2-oxoglutarate + H(+) = 5-enolpyruvoyl-6-hydroxy-2-succinyl-cyclohex-3-ene-1-carboxylate + CO2 [RHEA:25593]
Step 6 of 7: 1,4-dihydroxy-2-naphthoyl-CoA synthase (EC 4.1.3.36). Genes: menB (IO89_18775, A0A085B6T0)
  2-succinylbenzoyl-CoA + H(+) = 1,4-dihydroxy-2-naphthoyl-CoA + H2O [RHEA:26562]
